Dafachronic acid biosynthesis in Euroglyphus maynei

Class: Steroid hormone biosynthesis. Proteins placed by automatic annotation (unreviewed entries).

Member: cholesterol 7-desaturase (EC 1.14.19.21). Genes: BLA29_003733 (A0A1Y3BS14)
  cholesterol + NADPH + O2 + H(+) = 7-dehydrocholesterol + NADP(+) + 2 H2O [RHEA:45024]
  cholesterol + NADH + O2 + H(+) = 7-dehydrocholesterol + NAD(+) + 2 H2O [RHEA:51644]
